Vancomycin resistance - Actinomadura citrea
KEGG pathway acir01502
Organism: Actinomadura citrea (Prokaryotes > Bacteria > Actinomycetota > Actinomadura)
The steps and any description are KEGG's general ones. This genome's genes are matched to them by orthology.
Class: Human Diseases > Drug resistance: antimicrobial

Vancomycin (VCM) is a glycopeptide antibiotic agent that inhibits the synthesis of peptidolgycan in the production of bacterial cell walls. It is active in most Gram-positive bacteria and acts by binding to the D-Ala-D-Ala C-terminus of pentapeptide, thus blocking the addition of subunits to the peptidoglycan backbone. The resistance to VCM was first described among enterococci in the late 1980s in Europe. Subsequently, vancomycin-resistant enteococci (VRE) have been observed in many countries. The genes encoding resistance are carried on plasmids that can tranfer themselves from cell to cell and on tranponsons that can jump from plamids to the chromosome. Up to now, at least six resistance operon types are characterized, namely VanA, VanB, VanC, VanD, VanE and VanG. The VanA and VanB operons are detected on plasmids or in the chromosome, whereas the rest are found in the chromosome. In addition, Streptomyces, which is non-pathogenic, non-glycopeptide-producing actinomycete, also shows high-level resistance to VCM. In Streptomyces, novel genes (vanK and vanJ) are characterized with no counterparts found in the resistance clusters of pathogenic bacteria. The expression of vancomycin resistance pathway is induced by the VanS-VanR two component system, and D-Ala-D-Lac or D-Ala-D-Ser dipsipeptides are formed in place of D-Ala-D-Ala dipeptide. Thus, VCM cannot bind to pentadepsipeptide[D-Lac] or pentadepsipeptide[D-Ser]. The D-Ala-D-Lac variation shows high levels of resistance to VCM, especially in VanA type, wheras the D-Ala-D-Ser variation shows low levels of resistance. The modified pepidoglycan can interact with cross-linking enzymes (PBPs), thus cell wall is successfully formed.

[Interactions and regulation (reference wiring, genes placed by orthology)]
- Vancomycin is linked to OG979_09870 [vanSAc] (relation type not given).

[Genes]
- mraY (OG979_03870): phospho-N-acetylmuramoyl-pentapeptide-transferase [K01000; EC 2.7.8.13]
- alr (OG979_23020): alanine racemase [K01775; EC 5.1.1.1]
- alr (OG979_38950): alanine racemase [K01775; EC 5.1.1.1]
- OG979_07065: D-alanine--D-alanine ligase [K01921; EC 6.3.2.4]
- OG979_18415: D-alanine--D-alanine ligase [K01921; EC 6.3.2.4]
- OG979_38945: D-alanine--D-alanine ligase [K01921; EC 6.3.2.4]
- OG979_03875: UDP-N-acetylmuramoyl-tripeptide--D-alanyl-D-alanine ligase [K01929; EC 6.3.2.10]
- murG (OG979_03855): undecaprenyldiphospho-muramoylpentapeptide beta-N-acetylglucosaminyltransferase [K02563; EC 2.4.1.227]
- OG979_17225: M15 family metallopeptidase [K07260; EC 3.4.17.14]
- OG979_38955: M15 family metallopeptidase [K07260; EC 3.4.17.14]
- OG979_09870: HAMP domain-containing histidine kinase [K18351; EC 2.7.13.3]
